Guanine degradation in Cupriavidus cauae

Class: Purine metabolism. Proteins placed by automatic annotation (unreviewed entries).

Sub-pathway: xanthine from guanine
Step 1 of 1: guanine deaminase (EC 3.5.4.3). Genes: guaD (F1599_15195, A0A5M8AJK4)
  guanine + H2O + H(+) = xanthine + NH4(+) [RHEA:14665]
